RNA polymerase in Silvimonas soli 17-6

Genome GCF_030035605.1 (Betaproteobacteria); 8 of 16 orthologous groups present.

- RpoA, DNA-directed RNA polymerase, alpha subunit/40 kD subunit (COG0202): N7220_RS14455 (WP_283148222.1, 327 aa)
- RpoB, DNA-directed RNA polymerase, beta subunit/140 kD subunit (COG0085): N7220_RS14295 (WP_283148198.1, 1390 aa)
- RpoC, DNA-directed RNA polymerase, beta' subunit/160 kD subunit (COG0086): N7220_RS14300 (WP_283148199.1, 1401 aa)
- RpoD, DNA-directed RNA polymerase, sigma subunit (sigma70/sigma32) (COG0568): N7220_RS00700 (WP_283149552.1, 322 aa), N7220_RS05345 (WP_283150431.1, 650 aa), N7220_RS09990 (WP_283151307.1, 284 aa)
- RpoE, DNA-directed RNA polymerase specialized sigma subunit, sigma24 family (COG1595): N7220_RS02170 (WP_283149836.1, 173 aa), N7220_RS02845 (WP_283149969.1, 203 aa), N7220_RS09605 (WP_283151233.1, 346 aa), N7220_RS09970 (WP_283151303.1, 189 aa), N7220_RS11950 (WP_283151439.1, 193 aa), N7220_RS12220 (WP_283147796.1, 188 aa), N7220_RS12885 (WP_283147926.1, 181 aa)
- RpoN, DNA-directed RNA polymerase specialized sigma subunit, sigma54 homolog (COG1508): N7220_RS07685 (WP_283150871.1, 469 aa)
- RpoZ, DNA-directed RNA polymerase, subunit K/omega (COG1758): N7220_RS13030 (WP_283147955.1, 69 aa)
- FliA, DNA-directed RNA polymerase specialized sigma subunit (COG1191): N7220_RS05155 (WP_283150394.1, 248 aa)
Not found in this genome: RpoE (COG3343), RpoEps (COG5503), RpoF (COG1460), RPB5 (COG2012), RPB7 (COG1095), RPB9 (COG1594), RPB11 (COG1761), RPC10 (COG1996)
